Organism: Utricularia gibba
Source: MapMan bin assignment (PLAZA 5.0)

Genes assigned to this bin (3):
- unitig_8.g3994
- unitig_699.g19476
- unitig_699.g19538

MapMan bin: External stimuli response > salinity > gibberellin-abscisic acid signalling pathways crosstalk > transcription factor (DELLA)
Identifier: 26.6.2.1
Parent bin: External stimuli response > salinity > gibberellin-abscisic acid signalling pathways crosstalk
